Fatty acid activation in Domibacillus aminovorans DSM 4337
Subsystem of EMBL GEMs Domibacillus aminovorans DSM 4337, a genome-scale metabolic model of Domibacillus aminovorans DSM 4337. It holds 3 reactions and 2 genes.
The model file names no subsystems; reactions are grouped by the subsystem or pathway that their identifiers have in BiGG, VMH, KEGG or MetaCyc, so a group may be only a fragment of its pathway.

1. Fatty acid  CoA ligase  hexadecanoate, EC 6.2.1.3
   ATP + CoA + Hexadecanoate (n-C16:0) => AMP + Palmitoyl-CoA (n-C16:0CoA) + Diphosphate  (cytosol)
   Genes: WP_018394112.1 or WP_082860654.1

2. Fatty acid  CoA ligase  hexadecenoate
   ATP + CoA + Hexadecenoate (n-C16:1) => AMP + Hexadecenoyl-CoA (n-C16:1CoA) + Diphosphate  (cytosol)
   Genes: WP_018394112.1 or WP_082860654.1

3. Fatty acid  CoA ligase  octadecenoate
   ATP + CoA + Octadecenoate (n-C18:1) => AMP + Octadecenoyl-CoA (n-C18:1CoA) + Diphosphate  (cytosol)
   Genes: WP_018394112.1 or WP_082860654.1

Genes: WP_018394112.1, WP_082860654.1